# Photosynthesis > photophosphorylation > cytochrome b6/f complex > assembly > CCB cytochrome b6 maturation system (system IV)

Organism: Sorghum bicolor
Source: MapMan bin assignment (PLAZA 5.0)

Photosynthesis > photophosphorylation > cytochrome b6/f complex > assembly > CCB cytochrome b6 maturation system (system IV) > assembly factor (CCB1) (1):
- LOC8083165 (protein COFACTOR ASSEMBLY OF COMPLEX C SUBUNIT B CCB1, chloroplastic)

Photosynthesis > photophosphorylation > cytochrome b6/f complex > assembly > CCB cytochrome b6 maturation system (system IV) > assembly factor (CCB2) (1):
LOC8063183

Photosynthesis > photophosphorylation > cytochrome b6/f complex > assembly > CCB cytochrome b6 maturation system (system IV) > assembly factor (CCB3) (1):
- LOC8077425 (ylmG homolog protein 1-1, chloroplastic)

Photosynthesis > photophosphorylation > cytochrome b6/f complex > assembly > CCB cytochrome b6 maturation system (system IV) > assembly factor (CCB4) (1):
- LOC8079594 (protein COFACTOR ASSEMBLY OF COMPLEX C SUBUNIT B CCB4, chloroplastic)

Identifier: 1.1.2.9.1
Parent bin: Photosynthesis > photophosphorylation > cytochrome b6/f complex > assembly
Child terms with annotated genes: Photosynthesis > photophosphorylation > cytochrome b6/f complex > assembly > CCB cytochrome b6 maturation system (system IV) > assembly factor (CCB1) (1); Photosynthesis > photophosphorylation > cytochrome b6/f complex > assembly > CCB cytochrome b6 maturation system (system IV) > assembly factor (CCB2) (1); Photosynthesis > photophosphorylation > cytochrome b6/f complex > assembly > CCB cytochrome b6 maturation system (system IV) > assembly factor (CCB3) (1); Photosynthesis > photophosphorylation > cytochrome b6/f complex > assembly > CCB cytochrome b6 maturation system (system IV) > assembly factor (CCB4) (1)
